Pathway: Tryptophan metabolism - Curtobacterium pomorum
KEGG pathway cpom00380
Organism: Curtobacterium pomorum (Prokaryotes > Bacteria > Actinomycetota > Curtobacterium)
Derived from the reference map by orthology, which does not show that the pathway is active here.
Only part of this genome's gene assignments is listed here.
Class: Metabolism > Amino acid metabolism

Reactions:
2-Oxoadipate => Glutaryl-CoA. 2-Oxoadipate + CoA + NAD+ <=> Glutaryl-CoA + CO2 + NADH + H+ (R01933, EC 1.2.1.-). Catalysed by dihydrolipoyl dehydrogenase: lpdA (ACGH48_09130).
